Organism: Homo sapiens
Evidence: text mining, prediction, high-throughput screens or automatic expansion of pathway diagrams; not curated as such by hand

Text-mined or predicted regulation:
Transcription factors without a cited paper, each regulates transcription of [this gene product]: CEBPA, CTCF, EGR1, ESR1, FOXA1, GATA2, GATA3, PRDM14, RUNX1, SOX2, TAL1, TFAP2C [PAZAR, DoRothEA confidence D]

Target: TACR3
Identifier: P29371
Protein name: Neuromedin-K receptor